Organism: Clostridium frigidicarnis. Proteins placed by automatic annotation (unreviewed entries).

Member: thymidylate synthase (FAD) (EC 2.1.1.148). Genes: thyX (SAMN04488528_10326, A0A1I1AEE3)
  dUMP + (6R)-5,10-methylene-5,6,7,8-tetrahydrofolate + NADPH + H(+) = dTMP + (6S)-5,6,7,8-tetrahydrofolate + NADP(+) [RHEA:29043]

Pathway: dTTP biosynthesis (pyrimidine metabolism) in Clostridium frigidicarnis.
